Organism: Desulfovibrio legallii. Proteins placed by automatic annotation (unreviewed entries).

Member: D-glycero-beta-D-manno-heptose 1-phosphate adenylyltransferase (EC 2.7.7.70); D-glycero-beta-D-manno-heptose-7-phosphate kinase (EC 2.7.1.167). Genes: rfaE2 (EB812_05665, A0A6H3F636)
  D-glycero-beta-D-manno-heptose 1-phosphate + ATP + H(+) = ADP-D-glycero-beta-D-manno-heptose + diphosphate [RHEA:27465]
  D-glycero-beta-D-manno-heptose 7-phosphate + ATP = D-glycero-beta-D-manno-heptose 1,7-bisphosphate + ADP + H(+) [RHEA:27473]
Member: D-glycero-beta-D-manno-heptose-7-phosphate kinase (EC 2.7.1.167); D-glycero-beta-D-manno-heptose 1-phosphate adenylyltransferase (EC 2.7.7.70). Genes: hldE (SAMN05192586_102121, A0A1G7IYK2)
  D-glycero-beta-D-manno-heptose 7-phosphate + ATP = D-glycero-beta-D-manno-heptose 1,7-bisphosphate + ADP + H(+) [RHEA:27473]
  D-glycero-beta-D-manno-heptose 1-phosphate + ATP + H(+) = ADP-D-glycero-beta-D-manno-heptose + diphosphate [RHEA:27465]

Pathway: LPS core biosynthesis (bacterial outer membrane biogenesis) in Desulfovibrio legallii.
